L-phenylalanine biosynthesis in Devosia chinhatensis

Class: Amino-acid biosynthesis. Proteins placed by automatic annotation (unreviewed entries).

Sub-pathway: phenylpyruvate from prephenate
Step 1 of 1: prephenate dehydratase (EC 4.2.1.51). Genes: VE26_16720 (A0A0F5FI05)
  prephenate + H(+) = 3-phenylpyruvate + CO2 + H2O [RHEA:21648]
